One subsystem of KBase model GCF_000230715.2, a genome-scale metabolic model of Natronobacterium gregoryi SP2: 10 reactions and 9 genes.
The model file names no subsystems; reactions are grouped by the subsystem or pathway that their identifiers have in BiGG, VMH, KEGG or MetaCyc, so a group may be only a fragment of its pathway.

1. Nicotinamide amidohydrolase, EC 3.5.1.19, 3.5.1.4
   H2O + Nicotinamide → NH3 + Niacin  (cytosol)
   Genes: NATGR_RS06200

2. Nicotinate D-ribonucleotide:diphosphate phosphoribosyltransferase, EC 2.4.2.11
   PPi + Nicotinate ribonucleotide ⇌ PRPP + Niacin  (cytosol)
   Genes: NATGR_RS06210

3. Nicotinate-nucleotide:pyrophosphate phosphoribosyltransferase (carboxylating), EC 2.4.2.19
   H+ + PRPP + Quinolinate → CO2 + PPi + Nicotinate ribonucleotide  (cytosol)
   Genes: nadC

4. ATP:nicotinamide-nucleotide adenylyltransferase, EC 2.7.7.1, 2.7.7.18
   ATP + Nicotinate ribonucleotide → PPi + Deamido-NAD  (cytosol)

5. Deamido-NAD+:L-glutamine amido-ligase (AMP-forming), EC 6.3.5.1
   H2O + ATP + L-Glutamine + Deamido-NAD → NAD + PPi + AMP + L-Glutamate + 2 H+  (cytosol)
   Genes: NATGR_RS13000

6. deamido-NAD+:ammonia ligase (AMP-forming), EC 6.3.1.5, 6.3.5.1
   ATP + NH3 + Deamido-NAD → NAD + PPi + AMP + 2 H+  (cytosol)
   Genes: NATGR_RS08060 and NATGR_RS13000

7. ATP:nicotinamide-nucleotide adenylyltransferase, EC 2.7.7.1, 2.7.7.18
   ATP + Nicotinamide ribonucleotide ⇌ NAD + PPi  (cytosol)
   Genes: NATGR_RS03690

8. ATP:NAD+ 2'-phosphotransferase, EC 2.7.1.23
   ATP + NAD ⇌ NADP + ADP + H+  (cytosol)
   Genes: NATGR_RS05780

9. L-aspartate:oxygen oxidoreductase, EC 1.4.3.16
   O2 + L-Aspartate → H2O2 + H+ + Iminoaspartate  (cytosol)
   Genes: NATGR_RS05540

10. glycerone phosphate:iminosuccinate alkyltransferase (cyclizing), EC 2.5.1.72
   Glycerone-phosphate + Iminoaspartate → 2 H2O + Phosphate + Quinolinate  (cytosol)
   Genes: nadA

Subsystem: Nicotinate and nicotinamide metabolism